One subsystem of Gut microbiome atlas model msp_0673, a genome-scale metabolic model of unclassified Clostridiales 4 (metagenomic species pangenome msp_0673): 10 reactions.
The model file names no subsystems; reactions are grouped by the subsystem or pathway that their identifiers have in BiGG, VMH, KEGG or MetaCyc, so a group may be only a fragment of its pathway.

reaction | equation | compartment | EC | gene rule | PMID
1-(5-Phospho-D-ribosyl)-ATP:pyrophosphate phosphoribosyl-transferase | ATP + PRPP => PPi + Phosphoribosyl-ATP | cytosol | 2.4.2.17 | - | -
Phosphoribosyl-ATP pyrophosphohydrolase | H2O + Phosphoribosyl-ATP => PPi + Phosphoribosyl-AMP | cytosol | 3.6.1.31 | - | -
1-(5-phospho-D-ribosyl)-AMP 1,6-hydrolase | H2O + Phosphoribosyl-AMP <=> phosphoribosylformiminoaicar-phosphate | cytosol | 3.5.4.19 | - | -
N-(5'-Phospho-D-ribosylformimino)-5-amino-1- | phosphoribosylformiminoaicar-phosphate <=> phosphoribulosylformimino-AICAR-phosphate | cytosol | 5.3.1.16 | - | -
Imidazole-glycerol-3-phosphate synthase | L-Glutamine + phosphoribulosylformimino-AICAR-phosphate => L-Glutamate + H+ + D-erythro-imidazol-glycerol-phosphate + AICAR | cytosol | 2.4.2.-, 4.1.3.-, 4.3.2.10 | - | -
5-Amino-2-oxopentanoate:2-oxoglutarate aminotransferase | 2-Oxoglutarate + L-histidinol-phosphate <=> L-Glutamate + imidazole acetol-phosphate | cytosol | 2.6.1.9 | - | -
D-erythro-1-(Imidazol-4-yl)glycerol 3-phosphate hydro-lyase | D-erythro-imidazol-glycerol-phosphate => H2O + imidazole acetol-phosphate | cytosol | 4.2.1.19 | - | -
4-imidazolone-5-propanoate amidohydrolase | H2O + 4-Imidazolone-5-propanoate => N-Formimino-L-glutamate | cytosol | 3.5.2.7 | - | -
L-Histidinol-phosphate phosphohydrolase | H2O + L-histidinol-phosphate => Phosphate + H+ + L-Histidinol | cytosol | 3.1.3.15 | - | -
Imidazole acetaldehyde:NAD+ oxidoreductase | H2O + NAD + Imidazole acetaldehyde => NADH + 2 H+ + 4-Imidazoleacetate | cytosol | 1.2.1.3 | - | -

Subsystem: Histidine metabolism